A KEGG organism pathway
Organism: Microbacterium elymi (Prokaryotes > Bacteria > Actinomycetota > Microbacterium)
The steps and any description are KEGG's general ones. This genome's genes are matched to them by orthology.
Only part of this genome's gene assignments is listed here.

[Reaction sequence 1]
Step 1: ADP => dADP. dADP + Thioredoxin disulfide + H2O <=> Thioredoxin + ADP (R02017, EC 1.17.4.1). Catalysed by ribonucleoside-diphosphate reductase beta chain: nrdF (L2X98_17805).
Step 2: dADP <=> dATP. ATP + dADP <=> ADP + dATP (R01137, EC 2.7.4.6). Catalysed by nucleoside-diphosphate kinase: ndk (L2X98_34520).
Step 3: New starting compound: GDP => dGDP. dGDP + Thioredoxin disulfide + H2O <=> GDP + Thioredoxin (R02019, EC 1.17.4.1). Catalysed by ribonucleoside-diphosphate reductase beta chain: nrdF.
Step 4: dGDP <=> dGTP. ATP + dGDP <=> ADP + dGTP (R01857, EC 2.7.4.6). Catalysed by nucleoside-diphosphate kinase: ndk.
Step 5: New starting compound: CDP => dCDP. dCDP + Thioredoxin disulfide + H2O <=> Thioredoxin + CDP (R02024, EC 1.17.4.1). Catalysed by ribonucleoside-diphosphate reductase beta chain: nrdF.
Step 6: dCDP => dCTP. ATP + dCDP <=> ADP + dCTP (R02326, EC 2.7.4.6). Catalysed by nucleoside-diphosphate kinase: ndk.
Step 7: New starting compound: UDP => dUDP. dUDP + Thioredoxin disulfide + H2O <=> Thioredoxin + UDP (R02018, EC 1.17.4.1). Catalysed by ribonucleoside-diphosphate reductase beta chain: nrdF.
Step 8: dUDP => dUTP. ATP + dUDP <=> ADP + dUTP (R02331, EC 2.7.4.6). Catalysed by nucleoside-diphosphate kinase: ndk.

[Reaction sequence 2 (genes listed for only part of it)]
Step 1: AMP => IMP. Reaction R00181.
Step 2: IMP => Inosine. IMP + H2O <=> Inosine + Orthophosphate (R01126, EC 3.1.3.5). Catalysed by 5'-nucleotidase: L2X98_32300.
Step 3: From the substrate of step 1: AMP => Adenosine. AMP + H2O <=> Adenosine + Orthophosphate (R00183, EC 3.1.3.5). Catalysed by 5'-nucleotidase: L2X98_32300.
Step 4: Adenosine => Inosine. Adenosine + H2O <=> Inosine + Ammonia (R01560, EC 3.5.4.4). Catalysed by adenosine deaminase: L2X98_21400.
Step 5: Inosine <=> Hypoxanthine. Inosine + Orthophosphate <=> Hypoxanthine + alpha-D-Ribose 1-phosphate (R01863, EC 2.4.2.1). Catalysed by purine-nucleoside phosphorylase: L2X98_21365.
Step 6: Hypoxanthine => Xanthine. Reaction R01768 or R01769.
Step 7: Xanthine => Urate. Reaction R02103 or R02107.

[Reaction sequence 3 (genes listed for only part of it)]
Step 1: IMP => N6-(1,2-Dicarboxyethyl)-AMP. Reaction R01135.
Step 2: N6-(1,2-Dicarboxyethyl)-AMP => AMP. N6-(1,2-Dicarboxyethyl)-AMP <=> Fumarate + AMP (R01083, EC 4.3.2.2). Catalysed by adenylosuccinate lyase: purB (L2X98_04710).
Step 3: AMP <=> ADP. ATP + AMP <=> 2 ADP (R00127, EC 2.7.4.3). Catalysed by adenylate kinase: L2X98_00770.
Step 4: ADP <=> ATP. ATP + NDP <=> ADP + Nucleoside triphosphate (R00331, EC 2.7.4.6). Catalysed by nucleoside-diphosphate kinase: ndk.

[Reaction sequence 4 (genes listed for only part of it)]
Step 1: IMP => Xanthosine 5'-phosphate. Reaction R01130.
Step 2: Xanthosine 5'-phosphate => GMP. Reaction R01230 or R01231.
Step 3: GMP <=> GDP. ATP + GMP <=> ADP + GDP (R00332, EC 2.7.4.8). Catalysed by guanylate kinase: gmk (L2X98_18505).
Step 4: GDP <=> GTP. ATP + GDP <=> ADP + GTP (R00330, EC 2.7.4.6). Catalysed by nucleoside-diphosphate kinase: ndk.

[Reaction sequence 5 (genes listed for only part of it)]
Step 1: GMP => Guanosine. GMP + H2O <=> Guanosine + Orthophosphate (R01227, EC 3.1.3.5). Catalysed by 5'-nucleotidase: L2X98_32300.
Step 2: Guanosine <=> Guanine. Guanosine + Orthophosphate <=> Guanine + alpha-D-Ribose 1-phosphate (R02147, EC 2.4.2.1). Catalysed by purine-nucleoside phosphorylase: L2X98_21365.
Step 3: Guanine => Xanthine. Reaction R01676.
Step 4: Xanthine => Urate. Reaction R02103 or R02107.

[Further reactions]
5'-Phosphoribosyl-N-formylglycinamide => 2-(Formamido)-N1-(5'-phosphoribosyl)acetamidine. ATP + 5'-Phosphoribosyl-N-formylglycinamide + L-Glutamine + H2O <=> ADP + Orthophosphate + 2-(Formamido)-N1-(5'-phosphoribosyl)acetamidine + L-Glutamate (R04463, EC 6.3.5.3). Catalysed by phosphoribosylformylglycinamidine synthase subunit PurS: L2X98_06930.
2-(Formamido)-N1-(5'-phosphoribosyl)acetamidine => Aminoimidazole ribotide. ATP + 2-(Formamido)-N1-(5'-phosphoribosyl)acetamidine <=> ADP + Orthophosphate + Aminoimidazole ribotide (R04208, EC 6.3.3.1). Catalysed by phosphoribosylformylglycinamidine cyclo-ligase: purM (L2X98_07110).
5-Carboxyamino-1-(5-phospho-D-ribosyl)imidazole <=> 1-(5-Phospho-D-ribosyl)-5-amino-4-imidazolecarboxylate (R07405, EC 5.4.99.18). Catalysed by 5-(carboxyamino)imidazole ribonucleotide mutase: purE (L2X98_21310).
1-(5-Phospho-D-ribosyl)-5-amino-4-imidazolecarboxylate <=> 1-(5'-Phosphoribosyl)-5-amino-4-(N-succinocarboxamide)-imidazole. ATP + 1-(5-Phospho-D-ribosyl)-5-amino-4-imidazolecarboxylate + L-Aspartate <=> ADP + Orthophosphate + 1-(5'-Phosphoribosyl)-5-amino-4-(N-succinocarboxamide)-imidazole (R04591, EC 6.3.2.6). Catalysed by phosphoribosylaminoimidazole-succinocarboxamide synthase: L2X98_07015.
1-(5'-Phosphoribosyl)-5-amino-4-(N-succinocarboxamide)-imidazole <=> 1-(5'-Phosphoribosyl)-5-amino-4-imidazolecarboxamide. 1-(5'-Phosphoribosyl)-5-amino-4-(N-succinocarboxamide)-imidazole <=> Fumarate + 1-(5'-Phosphoribosyl)-5-amino-4-imidazolecarboxamide (R04559, EC 4.3.2.2). Catalysed by adenylosuccinate lyase: purB.
Hypoxanthine => IMP. IMP + Diphosphate <=> Hypoxanthine + 5-Phospho-alpha-D-ribose 1-diphosphate (R01132, EC 2.4.2.8). Catalysed by hypoxanthine phosphoribosyltransferase: hpt (L2X98_07715).
Adenine <=> Deoxyadenosine. Deoxyadenosine + Orthophosphate <=> Adenine + 2-Deoxy-D-ribose 1-phosphate (R02557, EC 2.4.2.1). Catalysed by purine-nucleoside phosphorylase: L2X98_21365.
dAMP <=> dADP. ATP + dAMP <=> ADP + dADP (R01547, EC 2.7.4.3). Catalysed by adenylate kinase: L2X98_00770.
dAMP <=> Deoxyadenosine. dAMP + H2O <=> Deoxyadenosine + Orthophosphate (R02088, EC 3.1.3.5). Catalysed by 5'-nucleotidase: L2X98_32300.
Deoxyadenosine => Deoxyinosine. Deoxyadenosine + H2O <=> Deoxyinosine + Ammonia (R02556, EC 3.5.4.4). Catalysed by adenosine deaminase: L2X98_21400.
Deoxyinosine <=> Hypoxanthine. Deoxyinosine + Orthophosphate <=> Hypoxanthine + 2-Deoxy-D-ribose 1-phosphate (R02748, EC 2.4.2.1). Catalysed by purine-nucleoside phosphorylase: L2X98_21365.
Adenosine <=> Adenine. Adenosine + Orthophosphate <=> Adenine + alpha-D-Ribose 1-phosphate (R01561, EC 2.4.2.1). Catalysed by purine-nucleoside phosphorylase: L2X98_21365.
Xanthine => Xanthosine 5'-phosphate. Xanthosine 5'-phosphate + Diphosphate <=> Xanthine + 5-Phospho-alpha-D-ribose 1-diphosphate (R02142, EC 2.4.2.8). Catalysed by hypoxanthine phosphoribosyltransferase: hpt.
Xanthosine 5'-phosphate => Xanthosine. Xanthosine 5'-phosphate + H2O <=> Xanthosine + Orthophosphate (R02719, EC 3.1.3.5). Catalysed by 5'-nucleotidase: L2X98_32300.
Xanthosine <=> Xanthine. Xanthosine + Orthophosphate <=> Xanthine + alpha-D-Ribose 1-phosphate (R02297, EC 2.4.2.1). Catalysed by purine-nucleoside phosphorylase: L2X98_21365.
ADP => P1,P4-Bis(5'-adenosyl)tetraphosphate. ADP + ATP <=> Orthophosphate + P1,P4-Bis(5'-adenosyl)tetraphosphate (R00126, EC 2.7.7.53). Catalysed by ATP adenylyltransferase: L2X98_18365.
GMP => IMP. IMP + Ammonia + NADP+ <=> GMP + NADPH + H+ (R01134, EC 1.7.1.7). Catalysed by GMP reductase: L2X98_11705.
Guanine => GMP. GMP + Diphosphate <=> Guanine + 5-Phospho-alpha-D-ribose 1-diphosphate (R01229, EC 2.4.2.8). Catalysed by hypoxanthine phosphoribosyltransferase: hpt.
dGMP <=> Deoxyguanosine. dGMP + H2O <=> Deoxyguanosine + Orthophosphate (R01968, EC 3.1.3.5). Catalysed by 5'-nucleotidase: L2X98_32300.
dGMP <=> dGDP. ATP + dGMP <=> ADP + dGDP (R02090, EC 2.7.4.8). Catalysed by guanylate kinase: gmk.
N6-Succino-2-amino-2'-deoxyadenylate => dZMP. N6-Succino-2-amino-2'-deoxyadenylate <=> dZMP + Fumarate (R12851, EC 4.3.2.2). Catalysed by adenylosuccinate lyase: purB.
dZMP => dZDP. dZMP + ATP <=> dZDP + ADP (R12852, EC 2.7.4.8). Catalysed by guanylate kinase: gmk.
dZDP => dZTP. dZDP + ATP <=> dZTP + ADP (R12853, EC 2.7.4.6). Catalysed by nucleoside-diphosphate kinase: ndk.
Deoxyguanosine <=> Guanine. Deoxyguanosine + Orthophosphate <=> Guanine + 2-Deoxy-D-ribose 1-phosphate (R01969, EC 2.4.2.1). Catalysed by purine-nucleoside phosphorylase: L2X98_21365.
IDP <=> ITP. ATP + IDP <=> ADP + ITP (R00722, EC 2.7.4.6). Catalysed by nucleoside-diphosphate kinase: ndk.
alpha-D-Ribose 1-phosphate <=> D-Ribose 5-phosphate (R01057, EC 5.4.2.2). Catalysed by phosphoglucomutase: pgm (L2X98_01980).
dIDP <=> dITP. ATP + dIDP <=> ADP + dITP (R03530, EC 2.7.4.6). Catalysed by nucleoside-diphosphate kinase: ndk.
Adenylyl sulfate => P1,P4-Bis(5'-adenosyl)tetraphosphate. Adenylyl sulfate + ATP <=> Sulfate + P1,P4-Bis(5'-adenosyl)tetraphosphate (R01618, EC 2.7.7.53). Catalysed by ATP adenylyltransferase: L2X98_18365.

This pathway is Purine metabolism - Microbacterium elymi.
KEGG pathway mely00230
Class: Metabolism > Nucleotide metabolism
